IMP biosynthesis via salvage pathway in Acinetobacter tjernbergiae DSM 14971 = CIP 107465

Class: Purine metabolism. Proteins placed by automatic annotation (unreviewed entries).

Sub-pathway: IMP from hypoxanthine
Step 1 of 1: hypoxanthine phosphoribosyltransferase (EC 2.4.2.8). Genes: F990_02155 (V2UYL8)
  IMP + diphosphate = hypoxanthine + 5-phospho-alpha-D-ribose 1-diphosphate [RHEA:17973]
  GMP + diphosphate = guanine + 5-phospho-alpha-D-ribose 1-diphosphate [RHEA:25424]
